Target: Mcoln2
Organism: Mus musculus (translated from human by orthology)
Identifier: Q8K595
Protein name: Mucolipin-2

Regulation collected from pathway and interaction resources:
Mcoln1 (Mucolipin-1) activates Mcoln2 [HINT, TRIP; PMID 33961781, 35271311, 16606612, 19557826, 19885840, 20736310]
Foxp3 (Forkhead box protein P3) regulates transcription of Mcoln2 [HTRIdb; PMID 20554955]